Clusters of the STRING functional association network
Organism: Zea mays

Peroxisomal membrane protein 14, and Peroxisome targeting sequence binding: A0A1D6KI98, A0A1D6LIQ6, A0A1D6MNH6, A0A1D6QHL3, B4F8B2_MAIZE
Mixed, incl. Seven-in-absentia protein, TRAF-like domain, and Ubiquitin-2 like Rad60 SUMO-like: Cl67235_-1b, A0A1D6E802, Pco067337, A0A1D6ELU7, UBC, Pco085021, Pco109524, A0A1D6HL30, A0A1D6ISZ6, A0A1D6LVH0, LOC103651829, K7U9R6_MAIZE, Pco141288
Mixed, incl. Ubiquitin-2 like Rad60 SUMO-like, and Seven-in-absentia protein, TRAF-like domain: Pco067337, UBC, Pco085021, Pco109524, A0A1D6LVH0, LOC103651829, K7U9R6_MAIZE
IBR domain, and Remodeling and spacing factor 1-like: LOC103648421, LOC100383448, A0A1D6EZN5, A0A1D6F853, LOC103627314, A0A1D6HGL4, Cl6408_-2, A0A1D6I1P0, A0A1D6JU68, Cl4488_1(165), A0A1D6KKQ6, A0A1D6L7P1, A0A1D6LEQ4, A0A1D6LTW9, A0A1D6MJA2, A0A1D6MZI9, A0A1D6P104, A0A1D6PZR1, A0A1D6QJ03, B4FTY8_MAIZE, Pco071849, B6SRP3_MAIZE, B6U4B5_MAIZE, B8A106_MAIZE, C0P3C8_MAIZE, K7UNX4_MAIZE
E3 ubiquitin ligase RBR family, and Peptidase M50B-like: LOC100383448, A0A1D6EZN5, A0A1D6F853, Cl6408_-2, A0A1D6JU68, Cl4488_1(165), A0A1D6KKQ6, A0A1D6L7P1, A0A1D6LEQ4, A0A1D6LTW9, A0A1D6MZI9, A0A1D6P104, A0A1D6PZR1, A0A1D6QJ03, Pco071849, B8A106_MAIZE, C0P3C8_MAIZE, K7UNX4_MAIZE
E3 ubiquitin ligase RBR family: A0A1D6F853, Cl6408_-2, A0A1D6JU68, Cl4488_1(165), A0A1D6L7P1, A0A1D6LEQ4, A0A1D6MZI9, A0A1D6P104, A0A1D6PZR1, A0A1D6QJ03, B8A106_MAIZE, K7UNX4_MAIZE
E3 ubiquitin ligase RBR family: A0A1D6F853, Cl6408_-2, A0A1D6MZI9, A0A1D6PZR1, A0A1D6QJ03, B8A106_MAIZE
Eukaryotic 43S preinitiation complex, and SUI1 domain: LOC103648258, Eif3, LOC100272475, LOC100502419, A0A1D6E3X5, A0A1D6EHS9, A0A1D6F8H5, A0A1D6F8V8, A0A1D6FEU0, LOC103636806, Cl66163_1, A0A1D6FQ27, A0A1D6FR09, A0A1D6G0W0, A0A1D6GPF1, A0A1D6GWX3, A0A1D6GZQ2, LOC107548100, A0A1D6I4B7, A0A1D6I5B0, A0A1D6I6Y8, A0A1D6J5G8, A0A1D6K5N0, A0A1D6K5Y4, A0A1D6K802, A0A1D6KIK6, A0A1D6L6D3, A0A1D6LI19, A0A1D6LII6, TIDP3683, Cl2592_1, A0A1D6MF46, A0A1D6MT70, A0A1D6MW97, A0A1D6N512, Gos1, A0A1D6PIQ9, A0A1D6PIR7, A0A1D6Q4Y6, A0A1D6Q765, A0A1D6QTI0, Pco079325, Pco126859a, IDP121, B4FUX6_MAIZE, Pco079824, B6SSB6_MAIZE, B6SYA1_MAIZE, EIF5-2, Pco086222, C0P790_MAIZE, C0P7L2_MAIZE, C4J6C7_MAIZE, Cl3444_1, Pco062167, TIDP3728, TIF, SMH3, TIF3A1
Mixed, incl. Protease Do-like, PDZ domain, and HAD-superfamily hydrolase, subfamily IA, REG-2-like: A0A1D6EKT0, A0A1D6FIS4, LOC103633527, A0A1D6IN05, A0A1D6JNK8, Pco134695(574), A0A1D6M1N7, A0A1D6NGD6, LOC100216862, A0A1D6NRH4, LOC103655753, LOC100285616, B4FRD6_MAIZE, B6SIA9_MAIZE, Pco111219a, HMG7, B6TFB5_MAIZE, C0P4S1_MAIZE, Bss1, K7VLP6_MAIZE
Mixed, incl. Protease Do-like, PDZ domain, and HAD-superfamily hydrolase, subfamily IA, REG-2-like: A0A1D6EKT0, A0A1D6FIS4, LOC103633527, A0A1D6JNK8, Pco134695(574), A0A1D6M1N7, A0A1D6NGD6, LOC100216862, A0A1D6NRH4, LOC103655753, HMG7, B6TFB5_MAIZE
Eukaryotic 43S preinitiation complex, and SUI1 domain: LOC103648258, Eif3, LOC100272475, LOC100502419, A0A1D6E3X5, A0A1D6EHS9, A0A1D6F8H5, A0A1D6F8V8, A0A1D6FEU0, LOC103636806, A0A1D6FQ27, A0A1D6FR09, A0A1D6GPF1, A0A1D6GWX3, A0A1D6GZQ2, LOC107548100, A0A1D6I4B7, A0A1D6I5B0, A0A1D6I6Y8, A0A1D6J5G8, A0A1D6K5N0, A0A1D6K5Y4, A0A1D6K802, A0A1D6KIK6, A0A1D6LI19, A0A1D6LII6, TIDP3683, Cl2592_1, A0A1D6MF46, A0A1D6MT70, A0A1D6MW97, A0A1D6N512, Gos1, A0A1D6PIQ9, A0A1D6PIR7, A0A1D6Q4Y6, A0A1D6QTI0, Pco079325, Pco126859a, IDP121, B4FUX6_MAIZE, Pco079824, B6SSB6_MAIZE, B6SYA1_MAIZE, EIF5-2, Pco086222, C0P790_MAIZE, C0P7L2_MAIZE, C4J6C7_MAIZE, Cl3444_1, Pco062167, TIDP3728, TIF, TIF3A1
Mixed, incl. Protease Do-like, PDZ domain, and Maestro heat-like repeat-containing protein: A0A1D6FIS4, A0A1D6JNK8, Pco134695(574), A0A1D6M1N7, A0A1D6NGD6, A0A1D6NRH4, HMG7
Mixed, incl. Cadmium ion homeostasis, and ABA/WDS induced protein: LOC100285616, B6SIA9_MAIZE, Pco111219a, C0P4S1_MAIZE, Bss1
Eukaryotic 43S preinitiation complex, and Eukaryotic translation initiation factor SUI1: LOC103648258, Eif3, LOC100272475, LOC100502419, A0A1D6E3X5, A0A1D6FEU0, LOC103636806, A0A1D6FQ27, A0A1D6FR09, A0A1D6GPF1, A0A1D6GWX3, LOC107548100, A0A1D6I4B7, A0A1D6I5B0, A0A1D6I6Y8, A0A1D6J5G8, A0A1D6K5N0, A0A1D6K5Y4, A0A1D6K802, A0A1D6LI19, A0A1D6LII6, TIDP3683, Cl2592_1, A0A1D6MF46, A0A1D6MT70, A0A1D6MW97, A0A1D6N512, Gos1, A0A1D6PIQ9, A0A1D6PIR7, A0A1D6Q4Y6, A0A1D6QTI0, Pco079325, Pco126859a, IDP121, B4FUX6_MAIZE, Pco079824, B6SSB6_MAIZE, B6SYA1_MAIZE, EIF5-2, Pco086222, C0P790_MAIZE, C0P7L2_MAIZE, C4J6C7_MAIZE, Cl3444_1, Pco062167, TIDP3728, TIF, TIF3A1
Mixed, incl. SCF-dependent proteasomal ubiquitin-dependent protein catabolic process, and Pyrimidine dimer repair: A0A1D6DR87, A0A1D6E6N8, A0A1D6E9L3, A0A1D6EGD1, A0A1D6FNI8, A0A1D6GEQ0, A0A1D6GK68, LOC100037827, A0A1D6H3E5, A0A1D6H3E6, A0A1D6H4U2, A0A1D6HB99, A0A1D6HKN9, LOC109943001, IDP475, LOC103641574, A0A1D6JK98, A0A1D6K7I7, A0A1D6KCC2, A0A1D6KCC6, A0A1D6KQD5, A0A1D6MU28, A0A1D6NQ46, A0A1D6NUK5, A0A1D6P348, A0A1D6P349, LOC103639157, A0A1D6PCY8, LOC103639617, A0A1D6PU28, B4FBD9_MAIZE, B4FG04_MAIZE, Cl3759_1c, B4FTC1_MAIZE, Cl17205_1, B4G145_MAIZE, B6U0T1_MAIZE, B8A212_MAIZE, C0HEW4_MAIZE, C0P720_MAIZE, C0PBV3_MAIZE, HK1, C4IYH9_MAIZE, TUB8, Cl44044_1b, EIL5, K7VGW5_MAIZE, K7VHF7_MAIZE
Mixed, incl. SCF-dependent proteasomal ubiquitin-dependent protein catabolic process, and Pyrimidine dimer repair: A0A1D6DR87, A0A1D6E6N8, A0A1D6E9L3, A0A1D6EGD1, A0A1D6FNI8, A0A1D6GEQ0, A0A1D6GK68, A0A1D6H3E5, A0A1D6H3E6, A0A1D6H4U2, A0A1D6HB99, LOC109943001, IDP475, LOC103641574, A0A1D6JK98, A0A1D6K7I7, A0A1D6KCC2, A0A1D6KCC6, A0A1D6KQD5, A0A1D6MU28, A0A1D6NQ46, A0A1D6NUK5, A0A1D6P348, A0A1D6PCY8, LOC103639617, A0A1D6PU28, B4FG04_MAIZE, Cl3759_1c, B4FTC1_MAIZE, Cl17205_1, B4G145_MAIZE, B6U0T1_MAIZE, C0P720_MAIZE, HK1, TUB8, Cl44044_1b, EIL5, K7VGW5_MAIZE, K7VHF7_MAIZE
Mixed, incl. SCF-dependent proteasomal ubiquitin-dependent protein catabolic process, and Pyrimidine dimer repair: A0A1D6DR87, A0A1D6E9L3, A0A1D6EGD1, A0A1D6GEQ0, A0A1D6GK68, A0A1D6H3E5, A0A1D6H3E6, A0A1D6H4U2, A0A1D6HB99, LOC109943001, IDP475, LOC103641574, A0A1D6JK98, A0A1D6K7I7, A0A1D6KCC2, A0A1D6KCC6, A0A1D6KQD5, A0A1D6MU28, A0A1D6NUK5, A0A1D6P348, A0A1D6PCY8, LOC103639617, A0A1D6PU28, B4FG04_MAIZE, B4FTC1_MAIZE, B4G145_MAIZE, B6U0T1_MAIZE, C0P720_MAIZE, HK1, TUB8, Cl44044_1b, EIL5, K7VGW5_MAIZE, K7VHF7_MAIZE
Mixed, incl. Pyrimidine dimer repair, and SCF-dependent proteasomal ubiquitin-dependent protein catabolic process: A0A1D6DR87, A0A1D6EGD1, A0A1D6GEQ0, A0A1D6GK68, A0A1D6H3E5, A0A1D6H3E6, A0A1D6H4U2, A0A1D6HB99, IDP475, LOC103641574, A0A1D6JK98, A0A1D6K7I7, A0A1D6KCC2, A0A1D6KCC6, A0A1D6KQD5, A0A1D6MU28, A0A1D6NUK5, LOC103639617, A0A1D6PU28, B4FG04_MAIZE, B4G145_MAIZE, B6U0T1_MAIZE, C0P720_MAIZE, HK1, TUB8, Cl44044_1b, EIL5, K7VGW5_MAIZE, K7VHF7_MAIZE
Mixed, incl. SKP1 component, dimerisation, and Ethylene insensitive 3: A0A1D6DR87, A0A1D6HB99, IDP475, LOC103641574, A0A1D6JK98, LOC103639617, A0A1D6PU28, B4FG04_MAIZE, B4G145_MAIZE, B6U0T1_MAIZE, C0P720_MAIZE, TUB8, Cl44044_1b, EIL5, K7VGW5_MAIZE, K7VHF7_MAIZE
SKP1 component, dimerisation, and Ethylene insensitive 3: A0A1D6HB99, IDP475, LOC103641574, A0A1D6JK98, LOC103639617, A0A1D6PU28, B4FG04_MAIZE, B4G145_MAIZE, TUB8, EIL5
SKP1 component, dimerisation, and Ethylene insensitive 3: LOC103641574, LOC103639617, A0A1D6PU28, B4FG04_MAIZE, B4G145_MAIZE
Eukaryotic 43S preinitiation complex, and Eukaryotic translation initiation factor SUI1: LOC103648258, Eif3, LOC100272475, LOC100502419, A0A1D6E3X5, LOC103636806, A0A1D6FR09, A0A1D6GPF1, A0A1D6GWX3, LOC107548100, A0A1D6I4B7, A0A1D6I5B0, A0A1D6I6Y8, A0A1D6J5G8, A0A1D6K5N0, A0A1D6LI19, A0A1D6LII6, TIDP3683, Cl2592_1, A0A1D6MF46, A0A1D6MT70, A0A1D6N512, Gos1, A0A1D6PIQ9, A0A1D6PIR7, A0A1D6Q4Y6, A0A1D6QTI0, Pco079325, Pco126859a, IDP121, B4FUX6_MAIZE, Pco079824, B6SSB6_MAIZE, B6SYA1_MAIZE, EIF5-2, Pco086222, C0P790_MAIZE, C0P7L2_MAIZE, C4J6C7_MAIZE, Cl3444_1, Pco062167, TIDP3728, TIF, TIF3A1
Pyrimidine dimer repair, and Induced systemic resistance, ethylene mediated signaling pathway: A0A1D6GK68, A0A1D6H3E5, A0A1D6H3E6, A0A1D6KCC2, A0A1D6KCC6, A0A1D6KQD5, A0A1D6MU28, HK1
Eukaryotic 43S preinitiation complex: LOC103648258, Eif3, LOC100272475, LOC100502419, A0A1D6E3X5, LOC103636806, A0A1D6FR09, A0A1D6GPF1, A0A1D6I6Y8, A0A1D6J5G8, A0A1D6K5N0, A0A1D6LII6, Cl2592_1, A0A1D6MF46, A0A1D6MT70, A0A1D6PIQ9, A0A1D6PIR7, A0A1D6Q4Y6, A0A1D6QTI0, Pco079325, Pco126859a, B4FUX6_MAIZE, Pco079824, B6SSB6_MAIZE, B6SYA1_MAIZE, EIF5-2, Pco086222, C0P790_MAIZE, C0P7L2_MAIZE, Cl3444_1, Pco062167, TIDP3728, TIF3A1
Photoreactive repair, and Chlororespiration: LOC100037827, LOC103639157, B4FBD9_MAIZE, B8A212_MAIZE, C4IYH9_MAIZE
Eukaryotic 43S preinitiation complex: LOC103648258, Eif3, LOC100272475, LOC100502419, A0A1D6E3X5, LOC103636806, A0A1D6GPF1, A0A1D6I6Y8, A0A1D6J5G8, A0A1D6LII6, Cl2592_1, A0A1D6MF46, A0A1D6PIQ9, A0A1D6QTI0, Pco079325, Pco126859a, B4FUX6_MAIZE, Pco079824, B6SSB6_MAIZE, B6SYA1_MAIZE, EIF5-2, Pco086222, C0P790_MAIZE, C0P7L2_MAIZE, Cl3444_1, Pco062167, TIDP3728, TIF3A1
Eukaryotic 43S preinitiation complex: LOC100502419, A0A1D6E3X5, LOC103636806, A0A1D6I6Y8, A0A1D6J5G8, A0A1D6LII6, Cl2592_1, A0A1D6MF46, A0A1D6PIQ9, Pco079325, Pco126859a, B4FUX6_MAIZE, Pco079824, B6SSB6_MAIZE, B6SYA1_MAIZE, EIF5-2, Pco086222, C0P790_MAIZE, C0P7L2_MAIZE, Cl3444_1, Pco062167, TIDP3728, TIF3A1
Eukaryotic 43S preinitiation complex: A0A1D6E3X5, Cl2592_1, A0A1D6MF46, Pco079325, B4FUX6_MAIZE, B6SSB6_MAIZE, Pco086222, C0P790_MAIZE, C0P7L2_MAIZE, Cl3444_1, Pco062167
Nucleosome core, and Zinc finger, CCCH-type, TRM13: LOC103647254, A0A1D6EP12, A0A1D6F342, A0A1D6FCY5, A0A1D6GAU2, A0A1D6GZ27, A0A1D6HHQ4, A0A1D6HMA1, LOC100277753, A0A1D6IAU4, A0A1D6JDH2, A0A1D6KGT3, A0A1D6LHK7, A0A1D6LHK8, A0A1D6LPP5, Umc1614, A0A1D6MDS7, A0A1D6MNR0, A0A1D6P087, A0A1D6PKZ8, A0A1D6Q3K9, A0A1D6Q860, A0A1D6QD56, A0A1D6QHX6, LOC103654457, B4FCH2_MAIZE, B4FMS5_MAIZE, B4FQ57_MAIZE, B4FWD8_MAIZE, Umc1268, B4FXB2_MAIZE, B6SIF9_MAIZE, B6SIV8_MAIZE, B6SJZ5_MAIZE, B6SRG7_MAIZE, B6TTP0_MAIZE, K7V3F2_MAIZE, His2b2, His2b5, H4C7, H3C2, SET102
Nucleosome core, and Zinc finger, CCCH-type, TRM13: A0A1D6F342, A0A1D6FCY5, A0A1D6GAU2, A0A1D6GZ27, A0A1D6HHQ4, A0A1D6HMA1, LOC100277753, A0A1D6IAU4, A0A1D6JDH2, A0A1D6KGT3, A0A1D6LHK7, A0A1D6LHK8, A0A1D6LPP5, Umc1614, A0A1D6MDS7, A0A1D6MNR0, A0A1D6P087, A0A1D6PKZ8, A0A1D6Q3K9, A0A1D6Q860, A0A1D6QHX6, LOC103654457, B4FMS5_MAIZE, B4FQ57_MAIZE, B4FWD8_MAIZE, Umc1268, B4FXB2_MAIZE, B6SIF9_MAIZE, B6SJZ5_MAIZE, K7V3F2_MAIZE, His2b2, His2b5, SET102
Nucleosome core, and Zinc finger, CCCH-type, TRM13: A0A1D6F342, A0A1D6FCY5, A0A1D6GAU2, A0A1D6GZ27, A0A1D6HHQ4, A0A1D6HMA1, A0A1D6IAU4, A0A1D6JDH2, A0A1D6KGT3, A0A1D6LHK7, A0A1D6LHK8, Umc1614, A0A1D6MDS7, A0A1D6MNR0, A0A1D6Q3K9, A0A1D6Q860, B4FMS5_MAIZE, B4FQ57_MAIZE, B4FWD8_MAIZE, Umc1268, B4FXB2_MAIZE, B6SIF9_MAIZE, B6SJZ5_MAIZE, K7V3F2_MAIZE, His2b2, His2b5, SET102
Nucleosome core, and Zinc finger, CCCH-type, TRM13: A0A1D6F342, A0A1D6FCY5, A0A1D6GAU2, A0A1D6GZ27, A0A1D6HHQ4, A0A1D6HMA1, A0A1D6IAU4, A0A1D6KGT3, A0A1D6LHK7, A0A1D6LHK8, Umc1614, A0A1D6MDS7, A0A1D6MNR0, A0A1D6Q860, B4FMS5_MAIZE, B4FQ57_MAIZE, B4FWD8_MAIZE, Umc1268, B6SJZ5_MAIZE, K7V3F2_MAIZE, His2b2, His2b5
Mixed, incl. Histone H4, and Zinc finger, CCCH-type, TRM13: A0A1D6F342, A0A1D6FCY5, A0A1D6GAU2, A0A1D6HHQ4, A0A1D6IAU4, A0A1D6KGT3, Umc1614, A0A1D6MDS7, A0A1D6Q860, B4FMS5_MAIZE, B4FQ57_MAIZE, B4FWD8_MAIZE, K7V3F2_MAIZE, His2b2, His2b5
Mixed, incl. Histone H4, conserved site, and Snf2, ATP coupling domain: A0A1D6IAU4, A0A1D6KGT3, Umc1614, A0A1D6Q860, B4FMS5_MAIZE, His2b5
Mixed, incl. At5g08430-like, and Histone H4: A0A1D6F342, A0A1D6FCY5, A0A1D6MDS7, B4FQ57_MAIZE, K7V3F2_MAIZE
Mixed, incl. Response to maltose, and Translation initiation factor eIF3 subunit: A0A1D6E3X5, Pco079325, B4FUX6_MAIZE, C0P790_MAIZE, Cl3444_1, Pco062167
Histone H3/CENP-A, and Protein TONSOKU: A0A1D6EP12, A0A1D6QD56, B4FCH2_MAIZE, B6SIV8_MAIZE, B6SRG7_MAIZE, B6TTP0_MAIZE
Mixed, incl. CXC domain, and HDACs deacetylate histones: LOC103628047, LOC103627656, A0A1D6I1P6, A0A1D6IBX9, A0A1D6IXA2, A0A1D6JNW1, A0A1D6K0B2, A0A1D6KJ56, A0A1D6KX72, A0A1D6KX86, Gpm623, A0A1D6NE96, A0A1D6NFB9, A0A1D6NTP5, A0A1D6P2G5, A0A1D6PC15, A0A1D6PJW6, A0A1D6PZJ1, EZ3, EZ2, EZ1, FIE2, FIE1, nfc103, hda101
Mixed, incl. CXC domain, and Regulation of genetic imprinting: LOC103628047, LOC103627656, A0A1D6I1P6, A0A1D6IXA2, A0A1D6JNW1, A0A1D6K0B2, A0A1D6KJ56, A0A1D6KX72, A0A1D6KX86, Gpm623, A0A1D6NFB9, A0A1D6PC15, A0A1D6PJW6, EZ3, EZ2, EZ1, FIE2, FIE1
Mixed, incl. CXC domain, and Polycomb protein, VEFS-Box: LOC103628047, A0A1D6I1P6, A0A1D6IXA2, A0A1D6JNW1, A0A1D6K0B2, A0A1D6KJ56, Gpm623, A0A1D6PC15, A0A1D6PJW6, EZ3, EZ1, FIE2, FIE1
